# Biosynthesis of various plant secondary metabolites - Dickeya poaceiphila
KEGG pathway dic00999
Organism: Dickeya poaceiphila (Prokaryotes > Bacteria > Enterobacteria > Dickeya)
The steps and any description are KEGG's general ones. This genome's genes are matched to them by orthology.
Class: Metabolism > Biosynthesis of other secondary metabolites

Reactions:
- L-Methionine => S-Adenosyl-L-methionine. Orthophosphate + Diphosphate + S-Adenosyl-L-methionine <=> ATP + L-Methionine + H2O (R00177, EC 2.5.1.6). Catalysed by S-adenosylmethionine synthetase: metK (Dpoa569_000504).
- cis-beta-D-Glucosyl-2-hydroxycinnamate => cis-2-Hydroxycinnamate. cis-beta-D-Glucosyl-2-hydroxycinnamate + H2O <=> cis-2-Hydroxycinnamate + D-Glucose (R04998, EC 3.2.1.21). Catalysed by beta-glucosidase: Dpoa569_002278, bglX (Dpoa569_002237).
- 3-Dehydroshikimate => 3,5-Dehydroshikimate. 3-Dehydroshikimate + NADP+ <=> 3,5-Dehydroshikimate + NADPH + H+ (R12885, EC 1.1.1.25). Catalysed by shikimate dehydrogenase: aroE (Dpoa569_000435).
